Pathway: beta-Lactam resistance - Thioalkalivibrio paradoxus
KEGG pathway tti01501
Organism: Thioalkalivibrio paradoxus (Prokaryotes > Bacteria > other Gammaproteobacteria > Thioalkalivibrio)
Derived from the reference map by orthology, which does not show that the pathway is active here.
Class: Human Diseases > Drug resistance: antimicrobial

The beta-lactam antibiotics are the most widely used group of antibiotics, which exert their effect by interfering with the structural crosslinking of peptidoglycans in bacterial cell walls. Over the past decades, a rapid increase in the number of beta-lactam-resistant clinical isolates is observed. Bacterial resistance to beta-lactam antibiotics can be achieved by any of the following strategies: producing inactivating enzymes called beta-lactamases, altering the beta-lactam targets of penicillin-binding proteins (PBPs), reducing transport of beta-lactams into the periplasmic space via changes in porins, and using the mechanisms for exclusion of beta-lactams by way of efflux pumps. Resistance may result from intrinsic properties of organisms, through gene mutations, and through plasmid- and transposon-specified genes.

Interactions and regulation (reference wiring, genes placed by orthology):
* beta-Lactam antibiotics inhibits THITH_14900 [mrcA], THITH_06305 [mrdA], THITH_14495 [ftsI] and the complex of THITH_02835 [acrB] group (THITH_02835 [acrB], THITH_04860 [acrB], THITH_04975 [acrB], THITH_08800 [acrB], THITH_10855 [acrB], THITH_16125 [acrB]) + THITH_02830 [acrA] group (THITH_02830 [acrA], THITH_04855 [acrA], THITH_04980 [acrA], THITH_08795 [acrA], THITH_10850 [acrA], THITH_16130 [acrA]) + THITH_01310 [tolC]/THITH_04970 [tolC].
* beta-Lactam antibiotics indirectly activates THITH_17270 [ampG].
* THITH_17270 [ampG] indirectly activates THITH_08620 [nagZ].

Genes:
* THITH_17270: MFS transporter [K08218]
* THITH_08620: beta-hexosaminidase [K01207; EC 3.2.1.52]
* THITH_02830: RND transporter [K03585]
* THITH_04855: RND transporter [K03585]
* THITH_04980: RND transporter [K03585]
* THITH_08795: RND transporter MFP subunit [K03585]
* THITH_10850: RND transporter [K03585]
* THITH_16130: RND transporter [K03585]
* THITH_02835: multidrug transporter AcrB [K18138]
* THITH_04860: acriflavin resistance protein [K18138]
* THITH_04975: acriflavin resistance protein [K18138]
* THITH_08800: transporter [K18138]
* THITH_10855: acriflavine resistance protein B [K18138]
* THITH_16125: multidrug transporter [K18138]
* THITH_01310: type I secretion protein TolC [K12340]
* THITH_04970: transporter [K12340]
* THITH_14900: peptidase [K05366; EC 2.4.99.28, 3.4.16.4]
* THITH_06305: penicillin-binding protein 2 [K05515; EC 3.4.16.4]
* THITH_14495: cell division protein [K03587; EC 3.4.16.4]
